Menaquinone biosynthesis in Alkaliphilus metalliredigens QYMF

Genome GCF_000016985.1 (Clostridia); 3 of 12 orthologous groups present.

- MenH, 2-succinyl-6-hydroxy-2,4-cyclohexadiene-1-carboxylate synthase (COG0596; EC 4.2.99.20): AMET_RS01645 (WP_011971458.1, 272 aa), AMET_RS09430 (WP_012063105.1, 256 aa), AMET_RS11515 (WP_012063460.1, 339 aa), AMET_RS24230 (WP_083760898.1, 173 aa)
- FadM, 1,4-dihydroxy-2-naphthoyl-CoA hydrolase (COG0824; EC 3.1.2.28): AMET_RS19945 (WP_012065097.1, 151 aa)
- MtnN, Futalosine hydrolase (COG0775; EC 3.2.2.26): AMET_RS13825 (WP_157047259.1, 232 aa)
Not found in this genome: MenF (COG1169), MenD (COG1165), MenC (COG1441), MenE/FadK (COG0318), MenB (COG0447), MenA (COG1575), MqnA (COG1427), Add (COG1816), MqnD (COG2107)
